L-serine biosynthesis in Propioniciclava coleopterorum

Class: Amino-acid biosynthesis. Proteins placed by automatic annotation (unreviewed entries).

Sub-pathway: L-serine from 3-phospho-D-glycerate
Step 1 of 3: phosphoglycerate dehydrogenase (EC 1.1.1.95); 2-oxoglutarate reductase (EC 1.1.1.399). Genes: serA (G7070_14810, A0A6G7Y9A5)
  (2R)-3-phosphoglycerate + NAD(+) = 3-phosphooxypyruvate + NADH + H(+) [RHEA:12641]
  (R)-2-hydroxyglutarate + NAD(+) = 2-oxoglutarate + NADH + H(+) [RHEA:49612]
Step 2 of 3: phosphoserine transaminase (EC 2.6.1.52). Genes: G7070_04570 (A0A6G7Y4T6)
  O-phospho-L-serine + 2-oxoglutarate = 3-phosphooxypyruvate + L-glutamate [RHEA:14329]
  4-(phosphooxy)-L-threonine + 2-oxoglutarate = (R)-3-hydroxy-2-oxo-4-phosphooxybutanoate + L-glutamate [RHEA:16573]
Step 3 of 3: phosphoserine phosphatase (EC 3.1.3.3). Genes: serB (G7070_07260, A0A6G7YAP1)
  O-phospho-D-serine + H2O = D-serine + phosphate [RHEA:24873]
  O-phospho-L-serine + H2O = L-serine + phosphate [RHEA:21208]
